A KEGG organism pathway
Organism: Gemmata massiliana (Prokaryotes > Bacteria > Planctomycetota > Gemmata)
Derived from the reference map by orthology, which does not show that the pathway is active here.

[Interactions and regulation (reference wiring, genes placed by orthology)]
- Key: -> activation, -| inhibition, => induced expression, =| repressed expression, --- binding, -+- dissociation, ..> indirect effect, -/- lost interaction, ... state change.
- SOIL9_18810 [acrA] group (SOIL9_18810 [acrA], SOIL9_23810 [acrA], SOIL9_26910 [acrA], SOIL9_66350 [acrA], SOIL9_74170 [acrA]) --- SOIL9_11990 [acrB] group (SOIL9_11990 [acrB], SOIL9_18820 [acrB], SOIL9_23820 [acrB], SOIL9_26920 [acrB], SOIL9_66360 [acrB], SOIL9_74160 [acrB])
- the complex of SOIL9_18810 [acrA] group + SOIL9_11990 [acrB] group --- SOIL9_07680 [tolC]
- SOIL9_64970 [lpxA] -> KDO2-lipid A

[Genes]
- SOIL9_85640: n-acetylmuramoyl-l-alanine amidase : N-acetylmuramoyl-L-alanine amidase OS=Clostridium sp. CAG:451 GN=BN663_00049 PE=4 SV=1: Amidase_3 [K01448; EC 3.5.1.28]
- SOIL9_10890: pdz dhr glgf domain protein : PDZ/DHR/GLGF domain protein OS=Pirellula staleyi (strain ATCC 27377 / DSM 6068 / ICPB 4128) GN=Psta_3926 PE=4 SV=1: Trypsin_2: PDZ_2 [K04771; EC 3.4.21.107]
- SOIL9_14020: peptidase s1 and s6 chymotrypsin hap : Peptidase S1 and S6 chymotrypsin/Hap OS=Planctomyces limnophilus (strain ATCC 43296 / DSM 3776 / IFAM 1008 / 290) GN=Plim_1379 PE=4 SV=1: Trypsin_2: PDZ_2 [K04771; EC 3.4.21.107]
- SOIL9_19300: pdz dhr glgf domain-containing protein : Trypsin-like serine protease with C-terminal PDZ domain OS=Singulisphaera acidiphila (strain ATCC BAA-1392 / DSM 18658 / VKM B-2454 / MOB10) GN=Sinac_5148 PE=4 SV=1: Trypsin_2: PDZ_2 [K04771; EC 3.4.21.107]
- SOIL9_24480: serine protease : Serine protease OS=Azospirillum brasilense GN=ABAZ39_16055 PE=4 SV=1: PDZ_2 [K04771; EC 3.4.21.107]
- SOIL9_27940: protease do : Serine protease, trypsin family OS=uncultured planctomycete GN=HGMM_F01A04C13 PE=4 SV=1: Trypsin_2: PDZ_2: PDZ_2 [K04771; EC 3.4.21.107]
- SOIL9_42480: protease do : Protease Do OS=Pirellula staleyi (strain ATCC 27377 / DSM 6068 / ICPB 4128) GN=Psta_1472 PE=4 SV=1: Trypsin_2: PDZ_2 [K04771; EC 3.4.21.107]
- SOIL9_48370: peptidase s1 and s6 chymotrypsin hap : Peptidase S1 and S6 chymotrypsin/Hap OS=Akkermansia muciniphila CAG:154 GN=BN502_00546 PE=4 SV=1: Trypsin_2: Trypsin_2: PDZ_2 [K04771; EC 3.4.21.107]
- SOIL9_63250: serine protease : HtrA2 peptidase OS=Planctomyces limnophilus (strain ATCC 43296 / DSM 3776 / IFAM 1008 / 290) GN=Plim_1243 PE=4 SV=1: Trypsin_2: PDZ_2 [K04771; EC 3.4.21.107]
- unnamed protein product (SOIL9_78250): BLAST_uniprot: no_hits [K04771; EC 3.4.21.107]
- SOIL9_82080: serine protease : Putative periplasmic serine endoprotease DegP-like OS=alpha proteobacterium Q-1 GN=htrA PE=4 SV=1: PDZ_2 [K04771; EC 3.4.21.107]
- SOIL9_12550: peptidyl-prolyl cis-trans isomerase : Peptidyl-prolyl cis-trans isomerase, cyclophilin type OS=Fimbriimonas ginsengisoli Gsoil 348 GN=OP10G_4301 PE=3 SV=1: Pro_isomerase [K03767; EC 5.2.1.8]
- SOIL9_18810: rnd family efflux transporter mfp subunit : RND family efflux transporter, MFP subunit OS=Singulisphaera acidiphila (strain ATCC BAA-1392 / DSM 18658 / VKM B-2454 / MOB10) GN=Sinac_0100 PE=4 SV=1: HlyD_2 [K03585]
- SOIL9_23810: rnd family efflux transporter mfp subunit : Efflux transporter, RND family, MFP subunit OS=Pirellula staleyi (strain ATCC 27377 / DSM 6068 / ICPB 4128) GN=Psta_1220 PE=4 SV=1: HlyD_2 [K03585]
- SOIL9_26910: rnd transporter mfp subunit : Efflux transporter, RND family, MFP subunit OS=Burkholderia sp. (strain CCGE1002) GN=BC1002_5413 PE=4 SV=1: HlyD_2 [K03585]
- SOIL9_66350: rnd family efflux transporter mfp subunit : RND family efflux transporter, MFP subunit OS=Singulisphaera acidiphila (strain ATCC BAA-1392 / DSM 18658 / VKM B-2454 / MOB10) GN=Sinac_1026 PE=4 SV=1: HlyD_2 [K03585]
- SOIL9_74170: hemolysin d : Putative Co/Zn/Cd efflux system membrane fusion protein OS=Sandaracinus amylolyticus GN=DB32_2325 PE=4 SV=1: HlyD_2 [K03585]
- SOIL9_11990: hydrophobe amphiphile efflux-1 family : Transporter, hydrophobe/amphiphile efflux-1 (HAE1) family OS=Rhodopirellula maiorica SM1 GN=RMSM_07794 PE=4 SV=1: ACR_tran: ACR_tran: ACR_tran [K18138]
- SOIL9_18820: acriflavin resistance protein : Cation/multidrug efflux pump OS=Singulisphaera acidiphila (strain ATCC BAA-1392 / DSM 18658 / VKM B-2454 / MOB10) GN=Sinac_2114 PE=4 SV=1: ACR_tran [K18138]
- SOIL9_23820: acriflavin resistance protein : Acriflavin resistance protein OS=Pirellula staleyi (strain ATCC 27377 / DSM 6068 / ICPB 4128) GN=Psta_1221 PE=4 SV=1: ACR_tran: ACR_tran [K18138]
- SOIL9_26920: rnd transporter : Acriflavin resistance protein OS=Gloeobacter kilaueensis JS1 GN=GKIL_3115 PE=4 SV=1: ACR_tran [K18138]
- SOIL9_66360: rnd transporter : Acriflavin resistance protein OS=Planctomyces limnophilus (strain ATCC 43296 / DSM 3776 / IFAM 1008 / 290) GN=Plim_0559 PE=4 SV=1: ACR_tran [K18138]
- SOIL9_74160: multidrug transporter : RND efflux system, inner membrane transporter CmeB OS=Sandaracinus amylolyticus GN=DB32_2324 PE=4 SV=1: ACR_tran: ACR_tran [K18138]
- SOIL9_07680: outer membrane efflux protein : Uncharacterized protein OS=Planctomyces maris DSM 8797 GN=PM8797T_09634 PE=4 SV=1: OEP [K12340]
- SOIL9_64970: udp-n-acetylglucosamine acyltransferase : Acyl-[acyl-carrier-protein]--UDP-N-acetylglucosamine O-acyltransferase OS=Singulisphaera acidiphila (strain ATCC BAA-1392 / DSM 18658 / VKM B-2454 / MOB10) GN=Sinac_3720 PE=4 SV=1: Hexapep: Hexapep: Acetyltransf_11 [K00677; EC 2.3.1.129]

The pathway described above: Cationic antimicrobial peptide (CAMP) resistance - Gemmata massiliana
KEGG pathway gms01503
Class: Human Diseases > Drug resistance: antimicrobial
